A KEGG organism pathway
Organism: Natrarchaeobaculum sulfurireducens AArc-Mg (Prokaryotes > Archaea > Methanobacteriota > Natrarchaeobaculum)
The steps and any description are KEGG's general ones. This genome's genes are matched to them by orthology.

Genes
AArcMg_2060: 30S ribosomal protein SAe (S2p) [K02967]
AArcMg_2401: 30S ribosomal protein S3e (S3p) [K02982]
AArcMg_2070: 30S ribosomal protein S9e (S4p) [K02986]
AArcMg_2387: 30S ribosomal protein S2e (S5p) [K02988]
AArcMg_3385: 30S ribosomal protein S5e (S7p) [K02992]
AArcMg_2392: 30S ribosomal protein S15Ae (S8p) [K02994]
AArcMg_2064: 30S ribosomal protein S16e (S9p) [K02996]
AArcMg_1749: 30S ribosomal protein S20e (S10p) [K02946]
AArcMg_3111: ribosomal protein S10p [K02946]
AArcMg_2069: 30S ribosomal protein S14e (S11p) [K02948]
AArcMg_3384: 30S ribosomal protein S23e (S12p) [K02950]
AArcMg_2071: 30S ribosomal protein S18e (S13p) [K02952]
AArcMg_3429: 30S ribosomal protein S29e (S14p) [K02954]
AArcMg_2393: 30S ribosomal protein S29e (S14p) [K02954]
AArcMg_1464: 30S ribosomal protein S13e (S15p) [K02956]
AArcMg_2398: 30S ribosomal protein S11e (S17p) [K02961]
AArcMg_2403: 30S ribosomal protein S15e (S19p) [K02965]
AArcMg_1461: 30S ribosomal protein S3Ae [K02984]
AArcMg_2395: 30S ribosomal protein S4e [K02987]
AArcMg_0560: 30S ribosomal protein S6e [K02991]
AArcMg_2412: 30S ribosomal protein S8e [K02995]
AArcMg_1955: 30S ribosomal protein S17e [K02962]
AArcMg_0388: 30S ribosomal protein S19e [K02966]
AArcMg_2985: 30S ribosomal protein S24e [K02974]
AArcMg_1017: 30S ribosomal protein S27e [K02978]
AArcMg_2984: 30S ribosomal protein S27Ae [K02977]
AArcMg_2554: 30S ribosomal protein S28e [K02979]
AArcMg_1838: 50S ribosomal protein L10Ae (L1p) [K02863]
AArcMg_2404: 50S ribosomal protein L8e (L2p) [K02886]
AArcMg_2407: 50S ribosomal protein L3e (L3p) [K02906]
AArcMg_2394: 50S ribosomal protein L11e (L5p) [K02931]
AArcMg_2391: 50S ribosomal protein L9e (L6p) [K02933]
AArcMg_1839: 50S ribosomal protein P0 (L10p) [K02864]
AArcMg_1835: 50S ribosomal protein L12e (L11p) [K02867]
AArcMg_1840: 50S ribosomal protein L12a (P1/P2) [K02869]
AArcMg_2065: 50S ribosomal protein L13Ae (L13p) [K02871]
AArcMg_2397: 50S ribosomal protein L23e (L14p) [K02874]
AArcMg_2385: 50S ribosomal protein L27Ae (L15p) [K02876]
AArcMg_2388: 50S ribosomal protein L5e (L18p) [K02881]
AArcMg_2402: 50S ribosomal protein L17e (L22p) [K02890]
AArcMg_2405: 50S ribosomal protein L23Ae (L23p) [K02892]
AArcMg_2396: 50S ribosomal protein L26e (L24p) [K02895]
AArcMg_2400: 50S ribosomal protein L35e (L29p) [K02904]
AArcMg_2386: 50S ribosomal protein L7e (L30p) [K02907]
AArcMg_2406: 50S ribosomal protein L1e (L4p) [K02930]
AArcMg_2553: 50S ribosomal protein L7Ae [K02936]
AArcMg_3366: 50S ribosomal protein L10e (L16p) [K02866]
AArcMg_2816: 50S ribosomal protein L15e [K02877]
AArcMg_2066: 50S ribosomal protein L18e [K02883]
AArcMg_2389: 50S ribosomal protein L19e [K02885]
AArcMg_2688: 50S ribosomal protein L21e [K02889]
AArcMg_3511: 50S ribosomal protein L31e [K02910]
AArcMg_2390: 50S ribosomal protein L32e [K02912]
AArcMg_0531: 50S ribosomal protein L37e [K02922]
AArcMg_0819: 50S ribosomal protein L37Ae [K02921]
AArcMg_3510: 50S ribosomal protein L39e [K02924]
AArcMg_0266: 50S ribosomal protein L40e [K02927]
AArcMg_1016: 50S ribosomal protein L44e [K02929]
AArcMg_0160: 16S ribosomal RNA [K01977]
AArcMg_0162: 23S ribosomal RNA [K01980]
AArcMg_3437: 23S ribosomal RNA [K01980]
AArcMg_0163: 5S ribosomal RNA [K01985]

The pathway described above: Ribosome - Natrarchaeobaculum sulfurireducens AArc-Mg
KEGG pathway nag03010
Class: Genetic Information Processing > Translation
